Organism: Salix purpurea
Source: PlantRegMap
Method: promoter motif matches that lie in conserved elements or pass the FunTFBS conservation filter

Targets with a functional binding site (FunTFBS) (231):
SapurV1A.2595s0030, SapurV1A.0685s0040, SapurV1A.0010s0820, SapurV1A.0310s0030, SapurV1A.0013s0990, SapurV1A.0951s0050, SapurV1A.0011s0590, SapurV1A.1028s0030, SapurV1A.0522s0100, SapurV1A.2209s0020, SapurV1A.0422s0150, SapurV1A.0901s0010, SapurV1A.1116s0060, SapurV1A.0253s0080, SapurV1A.0117s0250, SapurV1A.2229s0010, SapurV1A.0067s0070, SapurV1A.1472s0110, SapurV1A.0271s0180, SapurV1A.0647s0150, SapurV1A.0227s0290, SapurV1A.0173s0010, SapurV1A.0020s0660, SapurV1A.0302s0320, SapurV1A.0006s0840,
SapurV1A.2291s0010, SapurV1A.0141s0020, SapurV1A.0007s0910, SapurV1A.0379s0020, SapurV1A.2183s0050, SapurV1A.0373s0040, SapurV1A.0028s0460, SapurV1A.0123s0220, SapurV1A.1118s0140, SapurV1A.0450s0190, SapurV1A.1205s0060, SapurV1A.0327s0220, SapurV1A.0016s1170, SapurV1A.0285s0230, SapurV1A.0052s0630, SapurV1A.1980s0010, SapurV1A.0017s0870, SapurV1A.0081s0660, SapurV1A.0339s0150, SapurV1A.0228s0020, SapurV1A.0623s0060, SapurV1A.0104s0150, SapurV1A.1630s0010, SapurV1A.0008s0400, SapurV1A.0772s0150,
SapurV1A.0078s0370, SapurV1A.1152s0030, SapurV1A.1568s0020, SapurV1A.2062s0030, SapurV1A.0266s0280, SapurV1A.0349s0110, SapurV1A.3984s0010, SapurV1A.0220s0490, SapurV1A.0230s0240, SapurV1A.0155s0040, SapurV1A.0494s0160, SapurV1A.0804s0090, SapurV1A.0915s0090, SapurV1A.0808s0220, SapurV1A.0984s0070, SapurV1A.0093s0650, SapurV1A.0867s0160, SapurV1A.0637s0140, SapurV1A.0761s0090, SapurV1A.0132s0310, SapurV1A.0878s0100, SapurV1A.0203s0040, SapurV1A.0175s0280, SapurV1A.2555s0020, SapurV1A.0282s0190,
SapurV1A.0230s0340, SapurV1A.0601s0080, SapurV1A.0338s0040, SapurV1A.0032s0190, SapurV1A.3719s0030, SapurV1A.0002s0700, SapurV1A.0057s0580, SapurV1A.0972s0010, SapurV1A.0094s0240, SapurV1A.0311s0150, SapurV1A.0768s0100, SapurV1A.0899s0170, SapurV1A.0345s0220, SapurV1A.0176s0310, SapurV1A.0957s0060, SapurV1A.0401s0060, SapurV1A.0336s0070, SapurV1A.2136s0020, SapurV1A.0310s0040, SapurV1A.1959s0020, SapurV1A.0083s0060, SapurV1A.1790s0010, SapurV1A.1617s0060, SapurV1A.0427s0080, SapurV1A.0042s0610,
SapurV1A.0052s0640, SapurV1A.0554s0060, SapurV1A.0009s0950, SapurV1A.0961s0140, SapurV1A.0775s0120, SapurV1A.0452s0180, SapurV1A.0214s0220, SapurV1A.0059s0460, SapurV1A.1148s0070, SapurV1A.0660s0040, SapurV1A.0587s0120, SapurV1A.1549s0040, SapurV1A.0095s0680, SapurV1A.0173s0070, SapurV1A.0711s0070, SapurV1A.0003s0870, SapurV1A.0087s0300, SapurV1A.0264s0330, SapurV1A.2591s0040, SapurV1A.0869s0090, SapurV1A.1853s0010, SapurV1A.0407s0010, SapurV1A.0038s0890, SapurV1A.3941s0010, SapurV1A.0418s0280,
SapurV1A.0853s0060, SapurV1A.0235s0110, SapurV1A.0237s0300, SapurV1A.2400s0020, SapurV1A.1368s0040, SapurV1A.0603s0120, SapurV1A.0226s0360, SapurV1A.0011s0050, SapurV1A.0051s0270, SapurV1A.0327s0170, SapurV1A.0371s0370, SapurV1A.0402s0140, SapurV1A.0948s0150, SapurV1A.0225s0040, SapurV1A.0122s0440, SapurV1A.2209s0010, SapurV1A.0230s0230, SapurV1A.0354s0030, SapurV1A.0099s0430, SapurV1A.0497s0100, SapurV1A.0057s0300, SapurV1A.0024s0790, SapurV1A.0677s0120, SapurV1A.0507s0020, SapurV1A.0968s0020,
SapurV1A.0039s0190, SapurV1A.0222s0090, SapurV1A.0650s0090, SapurV1A.1458s0030, SapurV1A.0837s0040, SapurV1A.0803s0040, SapurV1A.2933s0010, SapurV1A.0657s0150, SapurV1A.0218s0010, SapurV1A.0258s0280, SapurV1A.0943s0060, SapurV1A.0013s1130, SapurV1A.0378s0180, SapurV1A.0711s0110, SapurV1A.0792s0010, SapurV1A.1243s0060, SapurV1A.2583s0010, SapurV1A.0089s0110, SapurV1A.0266s0290, SapurV1A.0025s0340, SapurV1A.0033s0160, SapurV1A.5067s0010, SapurV1A.0208s0230, SapurV1A.0243s0400, SapurV1A.0098s0520,
SapurV1A.0040s0210, SapurV1A.0332s0260, SapurV1A.1038s0070, SapurV1A.0012s0580, SapurV1A.0053s0170, SapurV1A.0186s0200, SapurV1A.0084s0420, SapurV1A.3081s0020, SapurV1A.1135s0090, SapurV1A.2445s0010, SapurV1A.0077s0100, SapurV1A.0045s0110, SapurV1A.0920s0100, SapurV1A.2490s0010, SapurV1A.0047s0410, SapurV1A.0453s0150, SapurV1A.0434s0030, SapurV1A.0017s0710, SapurV1A.1688s0030, SapurV1A.0308s0010, SapurV1A.0504s0010, SapurV1A.0098s0100, SapurV1A.0025s0280, SapurV1A.0023s0820, SapurV1A.1103s0010,
SapurV1A.2558s0010, SapurV1A.0835s0040, SapurV1A.0038s0540, SapurV1A.0882s0020, SapurV1A.1884s0020, SapurV1A.1449s0060, SapurV1A.0104s0100, SapurV1A.0400s0270, SapurV1A.0130s0400, SapurV1A.3598s0010, SapurV1A.0325s0200, SapurV1A.0177s0230, SapurV1A.0741s0020, SapurV1A.0523s0070, SapurV1A.1662s0010, SapurV1A.0280s0010, SapurV1A.0004s1300, SapurV1A.1196s0040, SapurV1A.0368s0330, SapurV1A.1310s0060, SapurV1A.2188s0030, SapurV1A.2108s0020, SapurV1A.0447s0150, SapurV1A.0921s0110, SapurV1A.0850s0050,
SapurV1A.0204s0180, SapurV1A.1148s0080, SapurV1A.0098s0420, SapurV1A.0346s0020, SapurV1A.0048s0010, SapurV1A.0762s0090

Targets with a motif in a conserved element (401):
SapurV1A.0001s0390, SapurV1A.0001s0830, SapurV1A.0001s1280, SapurV1A.0001s1420, SapurV1A.0001s1610, SapurV1A.0001s2030, SapurV1A.0003s0450, SapurV1A.0003s0500, SapurV1A.0003s0940, SapurV1A.0003s0950, SapurV1A.0004s1280, SapurV1A.0005s1230, SapurV1A.0006s0330, SapurV1A.0006s0850, SapurV1A.0006s1240, SapurV1A.0007s0080, SapurV1A.0007s0750, SapurV1A.0007s0940, SapurV1A.0009s0210, SapurV1A.0009s0520, SapurV1A.0009s0970, SapurV1A.0009s1180, SapurV1A.0010s0590, SapurV1A.0010s0600, SapurV1A.0010s0660,
SapurV1A.0013s0030, SapurV1A.0013s0240, SapurV1A.0016s0770, SapurV1A.0016s0900, SapurV1A.0017s0330, SapurV1A.0017s0360, SapurV1A.0018s0200, SapurV1A.0019s1020, SapurV1A.0020s0700, SapurV1A.0021s0310, SapurV1A.0021s0410, SapurV1A.0022s0640, SapurV1A.0026s0060, SapurV1A.0028s0510, SapurV1A.0029s0260, SapurV1A.0029s0390, SapurV1A.0030s0250, SapurV1A.0030s0330, SapurV1A.0033s0010, SapurV1A.0033s0200, SapurV1A.0034s0190, SapurV1A.0034s0260, SapurV1A.0036s0780, SapurV1A.0036s0790, SapurV1A.0036s1000,
SapurV1A.0037s0360, SapurV1A.0038s0180, SapurV1A.0039s0360, SapurV1A.0039s0370, SapurV1A.0040s0070, SapurV1A.0041s0010, SapurV1A.0042s0230, SapurV1A.0042s0380, SapurV1A.0044s0180, SapurV1A.0044s0470, SapurV1A.0045s0250, SapurV1A.0045s0730, SapurV1A.0046s0430, SapurV1A.0047s0110, SapurV1A.0048s0270, SapurV1A.0048s0450, SapurV1A.0052s0080, SapurV1A.0052s0100, SapurV1A.0052s0450, SapurV1A.0054s0270, SapurV1A.0054s0330, SapurV1A.0054s0650, SapurV1A.0058s0420, SapurV1A.0060s0520, SapurV1A.0060s0580,
SapurV1A.0060s0700, SapurV1A.0061s0480, SapurV1A.0067s0420, SapurV1A.0069s0020, SapurV1A.0069s0240, SapurV1A.0071s0440, SapurV1A.0072s0230, SapurV1A.0073s0440, SapurV1A.0074s0190, SapurV1A.0076s0380, SapurV1A.0076s0390, SapurV1A.0077s0410, SapurV1A.0081s0020, SapurV1A.0081s0590, SapurV1A.0084s0470, SapurV1A.0089s0570, SapurV1A.0090s0470, SapurV1A.0090s0790, SapurV1A.0091s0090, SapurV1A.0091s0110, SapurV1A.0093s0400, SapurV1A.0094s0610, SapurV1A.0096s0310, SapurV1A.0096s0480, SapurV1A.0103s0110,
SapurV1A.0106s0100, SapurV1A.0107s0010, SapurV1A.0107s0200, SapurV1A.0107s0360, SapurV1A.0111s0050, SapurV1A.0112s0200, SapurV1A.0116s0250, SapurV1A.0119s0040, SapurV1A.0119s0410, SapurV1A.0122s0400, SapurV1A.0126s0140, SapurV1A.0128s0390, SapurV1A.0130s0210, SapurV1A.0130s0320, SapurV1A.0130s0430, SapurV1A.0133s0170, SapurV1A.0133s0230, SapurV1A.0135s0330, SapurV1A.0139s0280, SapurV1A.0139s0490, SapurV1A.0139s0520, SapurV1A.0142s0280, SapurV1A.0147s0430, SapurV1A.0150s0330, SapurV1A.0152s0380,
SapurV1A.0155s0060, SapurV1A.0155s0230, SapurV1A.0158s0360, SapurV1A.0161s0290, SapurV1A.0162s0340, SapurV1A.0166s0120, SapurV1A.0166s0460, SapurV1A.0166s0470, SapurV1A.0169s0130, SapurV1A.0170s0140, SapurV1A.0171s0110, SapurV1A.0175s0070, SapurV1A.0178s0150, SapurV1A.0179s0190, SapurV1A.0181s0160, SapurV1A.0184s0100, SapurV1A.0186s0530, SapurV1A.0188s0340, SapurV1A.0195s0010, SapurV1A.0195s0240, SapurV1A.0196s0370, SapurV1A.0196s0400, SapurV1A.0198s0080, SapurV1A.0198s0340, SapurV1A.0198s0350,
SapurV1A.0200s0050, SapurV1A.0200s0260, SapurV1A.0201s0240, SapurV1A.0202s0300, SapurV1A.0205s0180, SapurV1A.0206s0140, SapurV1A.0206s0420, SapurV1A.0210s0230, SapurV1A.0211s0180, SapurV1A.0216s0030, SapurV1A.0218s0140, SapurV1A.0218s0370, SapurV1A.0223s0370, SapurV1A.0226s0290, SapurV1A.0227s0100, SapurV1A.0230s0070, SapurV1A.0230s0100, SapurV1A.0231s0010, SapurV1A.0231s0080, SapurV1A.0231s0360, SapurV1A.0233s0370, SapurV1A.0234s0210, SapurV1A.0239s0120, SapurV1A.0239s0210, SapurV1A.0239s0400,
SapurV1A.0240s0020, SapurV1A.0241s0130, SapurV1A.0242s0170, SapurV1A.0246s0090, SapurV1A.0248s0040, SapurV1A.0248s0170, SapurV1A.0261s0080, SapurV1A.0263s0120, SapurV1A.0263s0150, SapurV1A.0264s0240, SapurV1A.0264s0260, SapurV1A.0264s0270, SapurV1A.0268s0230, SapurV1A.0269s0130, SapurV1A.0276s0030, SapurV1A.0281s0120, SapurV1A.0284s0110, SapurV1A.0287s0110, SapurV1A.0289s0270, SapurV1A.0290s0200, SapurV1A.0292s0060, SapurV1A.0295s0190, SapurV1A.0317s0040, SapurV1A.0317s0060, SapurV1A.0317s0300,
SapurV1A.0319s0110, SapurV1A.0319s0120, SapurV1A.0320s0030, SapurV1A.0320s0070, SapurV1A.0321s0190, SapurV1A.0322s0070, SapurV1A.0322s0100, SapurV1A.0322s0240, SapurV1A.0326s0130, SapurV1A.0329s0150, SapurV1A.0336s0110, SapurV1A.0338s0160, SapurV1A.0342s0100, SapurV1A.0343s0070, SapurV1A.0345s0070, SapurV1A.0350s0130, SapurV1A.0356s0260, SapurV1A.0361s0040, SapurV1A.0365s0200, SapurV1A.0369s0440, SapurV1A.0378s0220, SapurV1A.0379s0030, SapurV1A.0379s0330, SapurV1A.0387s0170, SapurV1A.0388s0270,
SapurV1A.0389s0020, SapurV1A.0392s0060, SapurV1A.0398s0210, SapurV1A.0405s0060, SapurV1A.0408s0090, SapurV1A.0411s0070, SapurV1A.0416s0080, SapurV1A.0418s0310, SapurV1A.0420s0020, SapurV1A.0420s0320, SapurV1A.0429s0180, SapurV1A.0430s0220, SapurV1A.0458s0050, SapurV1A.0460s0090, SapurV1A.0472s0060, SapurV1A.0474s0260, SapurV1A.0476s0090, SapurV1A.0477s0260, SapurV1A.0482s0070, SapurV1A.0490s0170, SapurV1A.0492s0160, SapurV1A.0495s0050, SapurV1A.0502s0190, SapurV1A.0507s0090, SapurV1A.0507s0100,
SapurV1A.0515s0060, SapurV1A.0516s0050, SapurV1A.0516s0060, SapurV1A.0533s0320, SapurV1A.0533s0340, SapurV1A.0533s0350, SapurV1A.0535s0060, SapurV1A.0539s0070, SapurV1A.0557s0280, SapurV1A.0608s0080, SapurV1A.0609s0150, SapurV1A.0610s0070, SapurV1A.0610s0100, SapurV1A.0615s0200, SapurV1A.0617s0030, SapurV1A.0621s0130, SapurV1A.0627s0020, SapurV1A.0634s0130, SapurV1A.0652s0060, SapurV1A.0659s0080, SapurV1A.0661s0150, SapurV1A.0667s0120, SapurV1A.0669s0100, SapurV1A.0673s0090, SapurV1A.0673s0140,
SapurV1A.0676s0060, SapurV1A.0699s0230, SapurV1A.0720s0200, SapurV1A.0733s0020, SapurV1A.0734s0030, SapurV1A.0755s0200, SapurV1A.0766s0150, SapurV1A.0767s0040, SapurV1A.0768s0090, SapurV1A.0779s0120, SapurV1A.0796s0070, SapurV1A.0804s0110, SapurV1A.0815s0050, SapurV1A.0817s0090, SapurV1A.0827s0040, SapurV1A.0837s0070, SapurV1A.0841s0100, SapurV1A.0860s0120, SapurV1A.0863s0070, SapurV1A.0871s0110, SapurV1A.0923s0070, SapurV1A.0925s0060, SapurV1A.0927s0070, SapurV1A.0928s0030, SapurV1A.0936s0020,
SapurV1A.0948s0020, SapurV1A.0956s0060, SapurV1A.0957s0070, SapurV1A.0970s0120, SapurV1A.0984s0140, SapurV1A.1002s0040, SapurV1A.1022s0090, SapurV1A.1037s0080, SapurV1A.1057s0050, SapurV1A.1065s0010, SapurV1A.1081s0030, SapurV1A.1083s0010, SapurV1A.1085s0050, SapurV1A.1118s0100, SapurV1A.1122s0080, SapurV1A.1169s0030, SapurV1A.1173s0110, SapurV1A.1188s0070, SapurV1A.1219s0030, SapurV1A.1220s0070, SapurV1A.1241s0090, SapurV1A.1249s0080, SapurV1A.1252s0020, SapurV1A.1275s0050, SapurV1A.1302s0010,
SapurV1A.1310s0080, SapurV1A.1313s0110, SapurV1A.1319s0050, SapurV1A.1382s0050, SapurV1A.1410s0060, SapurV1A.1412s0080, SapurV1A.1417s0010, SapurV1A.1428s0060, SapurV1A.1430s0080, SapurV1A.1463s0030, SapurV1A.1473s0020, SapurV1A.1488s0030, SapurV1A.1518s0060, SapurV1A.1523s0020, SapurV1A.1537s0010, SapurV1A.1538s0020, SapurV1A.1564s0060, SapurV1A.1579s0050, SapurV1A.1626s0020, SapurV1A.1722s0010, SapurV1A.1725s0030, SapurV1A.1733s0020, SapurV1A.1734s0030, SapurV1A.1759s0030, SapurV1A.1797s0020,
SapurV1A.1806s0020, SapurV1A.1879s0010, SapurV1A.1880s0040, SapurV1A.1927s0020, SapurV1A.1977s0010, SapurV1A.2003s0070, SapurV1A.2097s0020, SapurV1A.2110s0010, SapurV1A.2122s0030, SapurV1A.2134s0010, SapurV1A.2162s0020, SapurV1A.2197s0050, SapurV1A.2259s0030, SapurV1A.2264s0030, SapurV1A.2273s0040, SapurV1A.2273s0050, SapurV1A.2317s0030, SapurV1A.2332s0010, SapurV1A.2357s0020, SapurV1A.2533s0010, SapurV1A.2581s0030, SapurV1A.2600s0030, SapurV1A.2618s0010, SapurV1A.2632s0020, SapurV1A.2672s0010,
SapurV1A.2742s0030, SapurV1A.2785s0010, SapurV1A.2879s0010, SapurV1A.2916s0010, SapurV1A.2925s0010, SapurV1A.2952s0020, SapurV1A.2967s0040, SapurV1A.2969s0010, SapurV1A.3018s0010, SapurV1A.3077s0010, SapurV1A.3099s0010, SapurV1A.3173s0010, SapurV1A.3173s0020, SapurV1A.3199s0020, SapurV1A.3295s0010, SapurV1A.3401s0030, SapurV1A.3604s0020, SapurV1A.3675s0030, SapurV1A.3804s0010, SapurV1A.3957s0010, SapurV1A.3982s0010, SapurV1A.4018s0010, SapurV1A.4118s0010, SapurV1A.4146s0010, SapurV1A.4177s0010,
SapurV1A.4223s0010

Regulon: SapurV1A.1700s0030 targets
